Organism: Panicum hallii
Source: PhalliiCyc enzyme list, placed on PMN pathways by enzyme name (computationally predicted pathway/genome database)

Reactions in order:
1. hν [cytosol] + a reduced plastocyanin [in] + an oxidized ferredoxin [iron-sulfur] cluster [out] => an oxidized plastocyanin [in] + a reduced ferredoxin [iron-sulfur] cluster [out] (EC 1.97.1.12)
   enzyme: photosystem I, encoded by Pahal.9G362650, Pahal.3G033900, Pahal.7G141500, Pahal.3G123250, Pahal.9G402500, Pahal.8G178600, Pahal.8G178700, Pahal.8G178800, Pahal.8G181500, Pahal.9G066000, Pahal.6G182000, Pahal.6G088600, Pahal.6G088700, Pahal.9G101400, Pahal.2G367600, Pahal.4G295900
   follows step 3
2. 2 reduced ferredoxin [iron-sulfur] cluster [out] + 6 H+ [out] + a plastoquinone => 4 H+ + 2 oxidized ferredoxin [iron-sulfur] cluster [out] + a plastoquinol (EC 7.1.1.10)
   no enzyme is linked to this step in the database
3. a plastoquinol + 2 oxidized plastocyanin [in] + 2 H+ [out] => a plastoquinone + 4 H+ [in] + 2 reduced plastocyanin [in] (EC 7.1.1.6)
   enzyme: plastoquinol-plastocyanin reductase, encoded by Pahal.8G180100, Pahal.2G140000, Pahal.6G008400, Pahal.1G123700

Genes (20): Pahal.9G362650, Pahal.3G033900, Pahal.7G141500, Pahal.3G123250, Pahal.9G402500, Pahal.8G178600, Pahal.8G178700, Pahal.8G178800, Pahal.8G181500, Pahal.9G066000, Pahal.6G182000, Pahal.6G088600, Pahal.6G088700, Pahal.9G101400, Pahal.2G367600, Pahal.4G295900, Pahal.8G180100, Pahal.2G140000, Pahal.6G008400, Pahal.1G123700

The pathway described above is: cyclic electron flow

Identifier: PWY-8270
Pathway class: Electron Transfer Chains; Photosynthesis
Expected taxonomic range: Cyanobacteriota; Dictyochophyceae; Glaucocystophyceae; Chlorarachniophyceae; Raphidophyceae; Eustigmatophyceae; Dinophyceae; Chromerida; Bacillariophyta; Cryptophyta; Haptophyceae; Xanthophyceae; Chlorophyta; Euglenozoa; Rhodophyta; Phaeophyceae; Chrysophyceae; Bacteria; Viridiplantae

Summary (from the reference record of this pathway):
The aerobic photosynthesis pathway generates two main products: proton motive force (which is translated to ATP production by ATP synthase) and NADPH. When the ATP supply drops and the level of NADPH rises, plant chloroplasts and cyanobacteria can shift to an alternative pathway that bypasses photosystem II, called "cyclic electron flow". In this pathway the electrons generated by photosystem I are transferred to ferredoxin, just like they are in regular photosynthesis. However, instead of transferring those electrons to EC 1.18.1.2, which results in NADPH production, the ferredoxin transfers the electrons to the NDH-1 complex, which returns them to the plastoquinone pool. Plastoquinol delivers the elelctrons to EC 7.1.1.6 (known better as the cytochrome b6f complex), which generates proton motive force due to the Q-cycle and transfers the electrons to plastocyanin. Plastocyanin delivers the electron back to photosystem I, closing the cycle. The truncated cycle bypasses NADPH production, but generates ATP due to the proton motive force generated by EC 7.1.1.6.
